# Biosynthesis of various plant secondary metabolites - Methylobacillus flagellatus
KEGG pathway mfa00999
Organism: Methylobacillus flagellatus (Prokaryotes > Bacteria > Betaproteobacteria > Methylobacillus)
Derived from the reference map by orthology, which does not show that the pathway is active here.
Class: Metabolism > Biosynthesis of other secondary metabolites

[Reactions]
- L-Methionine => S-Adenosyl-L-methionine. Orthophosphate + Diphosphate + S-Adenosyl-L-methionine <=> ATP + L-Methionine + H2O (R00177, EC 2.5.1.6). Catalysed by S-adenosylmethionine synthetase: Mfla_0194.
- 3-Dehydroshikimate => 3,5-Dehydroshikimate. 3-Dehydroshikimate + NADP+ <=> 3,5-Dehydroshikimate + NADPH + H+ (R12885, EC 1.1.1.25). Catalysed by shikimate dehydrogenase: Mfla_2445.
